Organism: Bacteroides sp. D22
Category: Metabolic
Propagated by homology from PW001893

Summary
PreQ0 or 7-cyano-7-carbaguanine is biosynthesized by degrading GTP. GTP first interacts with water through a GTP cyclohydrolase resulting in the release of a formate, a hydrogen ion and a 7,8-dihydroneopterin 3'-triphosphate. The latter compound then interacts with water through a 6-carboxy-5,6,7,8-tetrahydropterin synthase resulting in a acetaldehyde, triphosphate, 2 hydrogen ion and 6-carboxy-5,6,7,8-tetrahydropterin. The latter compound then reacts spontaneously with a hydrogen ion resulting in the release of a ammonium molecule and a 7-carboxy-7-deazaguanine. This compound then interacts with ATP and ammonium through 7-cyano-7-deazaguanine synthase resulting in the release of water, phosphate, ADP, hydrogen ion and a 7-cyano-7-carbaguanine. The degradation of 7-cyano-7-deazaguanine can lead to produce a preQ1 or a queuine by reacting with 3 hydrogen ions and 2 NADPH through a 7-cyano-7-deazaguanine reductase. PreQ1 then interacts with a guanine 34 in tRNA through a tRNA-guanine transglycosylase resulting in a release of a guanine and a 7-aminomethyl-7-deazaguanosine 34 in tRNA. This nucleic acid then interacts with SAM through a S-adenosylmethionine tRNA ribosyltransferase-isomerase resulting in a release of a hydrogen ion, L-methionine, adenine and an epoxyqueuosine

Reactions among these elements
1. 7,8-dihydroneopterin 3'-triphosphate + Water => Acetaldehyde + Triphosphate + 2 Hydrogen Ion + 6-Carboxy-5,6,7,8-tetrahydropterin; enzyme: 6-carboxy-5,6,7,8-tetrahydropterin synthase
2. 6-Carboxy-5,6,7,8-tetrahydropterin + Hydrogen Ion => 7-Deaza-7-carboxyguanine + Ammonium
3. 7-Deaza-7-carboxyguanine + Adenosine triphosphate + Ammonium => Water + Phosphate + Adenosine diphosphate + Hydrogen Ion + 7-Cyano-7-carbaguanine; enzyme: 7-cyano-7-deazaguanine synthase
4. 7-Aminomethyl-7-carbaguanine <=> 7-Aminomethyl-7-deazaguanosine
5. 7-aminomethyl-7-deazaguanosine34 in tRNA + S-Adenosylmethionine => Hydrogen Ion + L-Methionine + Adenine + epoxyqueuosine; enzyme: S-adenosylmethionine:tRNA ribosyltransferase-isomerase

Proteins
GTP cyclohydrolase 1; 6-carboxy-5,6,7,8-tetrahydropterin synthase; 7-cyano-7-deazaguanine synthase; NADPH-dependent 7-cyano-7-deazaguanine reductase; Queuine tRNA-ribosyltransferase; S-adenosylmethionine:tRNA ribosyltransferase-isomerase

Genes in the diagram
folE, HMPREF0106_02011, queC, queF, tgt, queA

Compounds and other labels in the diagram
6-Carboxy-5,6,7,8-tetrahydropterin; 7,8-dihydroneopterin 3'-triphosphate; 7-Aminomethyl-7-carbaguanine; 7-Aminomethyl-7-deazaguanosine; 7-aminomethyl-7-deazaguanosine34 in tRNA; 7-Cyano-7-carbaguanine; 7-Deaza-7-carboxyguanine; Acetaldehyde; Adenine; Adenosine diphosphate; Adenosine triphosphate; Ammonium; epoxyqueuosine; Formic acid; Guanine; Guanosine triphosphate; Hydrogen Ion; L-Methionine; NADP; NADPH; Phosphate; Queuine; S-Adenosylmethionine; Triphosphate; tRNA guanine; Water; Zinc (II) ion

Pathway: PreQ0 Metabolism (PW482640)